Protein modification > targeting peptide maturation > mitochondrion > IMP inner mitochondrial membrane signal peptidase heterodimer > component IMP2
Lotus japonicus, MapMan bin assignment (MapMan store resource 543)

Identifier: 18.11.2.1.2
Parent bin: Protein modification > targeting peptide maturation > mitochondrion > IMP inner mitochondrial membrane signal peptidase heterodimer

Genes assigned to this bin (1):
- lotjagi1g1v0440100
